Glutamine biosynthesis in Dermacoccus nishinomiyaensis M25

Genome GCF_000725405.1 (Actinomycetota); 6 of 6 orthologous groups present.

- GdhA, Glutamate dehydrogenase (COG0334; EC 1.4.1.2;EC 1.4.1.4): HX89_RS03930 (WP_038567184.1, 449 aa)
  L-glutamate + NAD(+) + H2O = 2-oxoglutarate + NH4(+) + NADH + H(+); L-glutamate + NADP(+) + H2O = 2-oxoglutarate + NH4(+) + NADPH + H(+)
- GlnA, Glutamine synthetase (COG0174; EC 6.3.1.2): HX89_RS01485 (WP_038566505.1, 455 aa), HX89_RS05765 (WP_006946569.1, 474 aa), HX89_RS08465 (WP_038568596.1, 444 aa)
  L-glutamate + NH4(+) + ATP = L-glutamine + ADP + phosphate + H(+)
- GltB1, Glutamate synthase domain 1 (COG0067; EC 1.4.1.13): HX89_RS07860 (WP_038568453.1, 1511 aa)
  2 L-glutamate + NADP(+) = L-glutamine + 2-oxoglutarate + NADPH + H(+)
- GltB2, Glutamate synthase domain 2 (COG0069; EC 1.4.1.13): HX89_RS07860 (WP_038568453.1, 1511 aa), HX89_RS08095 (WP_038568512.1, 530 aa), HX89_RS10600 (WP_038569108.1, 373 aa)
  2 L-glutamate + NADP(+) = L-glutamine + 2-oxoglutarate + NADPH + H(+)
- GltB3, Glutamate synthase domain 3 (COG0070; EC 1.4.1.13): HX89_RS07860 (WP_038568453.1, 1511 aa)
  2 L-glutamate + NADP(+) = L-glutamine + 2-oxoglutarate + NADPH + H(+)
- GltD, NADPH-dependent glutamate synthase small chain (COG0493; EC 1.4.1.13): HX89_RS06925 (WP_038568064.1, 454 aa), HX89_RS07855 (WP_038568449.1, 485 aa), HX89_RS11250 (WP_038569290.1, 714 aa)
  2 L-glutamate + NADP(+) = L-glutamine + 2-oxoglutarate + NADPH + H(+)
